Regulon: orange1.1g032937m.g targets
Species: Citrus sinensis
Database: PlantRegMap
Method: promoter scan with the factor's binding motif, no further support

Genes with the motif in their promoter (187):
orange1.1g000053m.g, orange1.1g000916m.g, orange1.1g001263m.g, orange1.1g001339m.g, orange1.1g001434m.g, orange1.1g001573m.g, orange1.1g001796m.g, orange1.1g001895m.g, orange1.1g002636m.g, orange1.1g003095m.g, orange1.1g003489m.g, orange1.1g003533m.g, orange1.1g003544m.g, orange1.1g003896m.g, orange1.1g003977m.g, orange1.1g004940m.g, orange1.1g005427m.g, orange1.1g005936m.g, orange1.1g005938m.g, orange1.1g005956m.g, orange1.1g005987m.g, orange1.1g006081m.g, orange1.1g006758m.g, orange1.1g007037m.g, orange1.1g007368m.g,
orange1.1g007797m.g, orange1.1g007893m.g, orange1.1g007923m.g, orange1.1g008016m.g, orange1.1g008614m.g, orange1.1g008827m.g, orange1.1g009109m.g, orange1.1g009437m.g, orange1.1g009731m.g, orange1.1g009861m.g, orange1.1g011430m.g, orange1.1g011481m.g, orange1.1g011966m.g, orange1.1g011970m.g, orange1.1g012208m.g, orange1.1g012400m.g, orange1.1g013565m.g, orange1.1g013878m.g, orange1.1g014004m.g, orange1.1g015272m.g, orange1.1g015351m.g, orange1.1g016811m.g, orange1.1g017355m.g, orange1.1g017393m.g, orange1.1g017500m.g,
orange1.1g017684m.g, orange1.1g018028m.g, orange1.1g018224m.g, orange1.1g018246m.g, orange1.1g018623m.g, orange1.1g018716m.g, orange1.1g019091m.g, orange1.1g019667m.g, orange1.1g019926m.g, orange1.1g019952m.g, orange1.1g020653m.g, orange1.1g020672m.g, orange1.1g020713m.g, orange1.1g021156m.g, orange1.1g021370m.g, orange1.1g021486m.g, orange1.1g021792m.g, orange1.1g021944m.g, orange1.1g022296m.g, orange1.1g022328m.g, orange1.1g022563m.g, orange1.1g022974m.g, orange1.1g023295m.g, orange1.1g023733m.g, orange1.1g023949m.g,
orange1.1g024038m.g, orange1.1g024272m.g, orange1.1g024338m.g, orange1.1g024645m.g, orange1.1g024658m.g, orange1.1g025003m.g, orange1.1g025162m.g, orange1.1g025458m.g, orange1.1g025792m.g, orange1.1g026203m.g, orange1.1g026423m.g, orange1.1g026455m.g, orange1.1g027190m.g, orange1.1g027287m.g, orange1.1g027691m.g, orange1.1g028363m.g, orange1.1g028589m.g, orange1.1g029463m.g, orange1.1g029470m.g, orange1.1g029473m.g, orange1.1g029662m.g, orange1.1g029782m.g, orange1.1g029860m.g, orange1.1g030420m.g, orange1.1g030475m.g,
orange1.1g030486m.g, orange1.1g030629m.g, orange1.1g030971m.g, orange1.1g031112m.g, orange1.1g033460m.g, orange1.1g033617m.g, orange1.1g033670m.g, orange1.1g033730m.g, orange1.1g033841m.g, orange1.1g034087m.g, orange1.1g034582m.g, orange1.1g034603m.g, orange1.1g034647m.g, orange1.1g034699m.g, orange1.1g034787m.g, orange1.1g034846m.g, orange1.1g034887m.g, orange1.1g034971m.g, orange1.1g035034m.g, orange1.1g035046m.g, orange1.1g035133m.g, orange1.1g035269m.g, orange1.1g035415m.g, orange1.1g035470m.g, orange1.1g035535m.g,
orange1.1g035716m.g, orange1.1g035861m.g, orange1.1g036178m.g, orange1.1g036194m.g, orange1.1g036489m.g, orange1.1g036663m.g, orange1.1g036712m.g, orange1.1g036719m.g, orange1.1g036956m.g, orange1.1g037302m.g, orange1.1g037312m.g, orange1.1g037937m.g, orange1.1g037967m.g, orange1.1g038054m.g, orange1.1g038100m.g, orange1.1g038280m.g, orange1.1g038677m.g, orange1.1g038805m.g, orange1.1g038822m.g, orange1.1g038854m.g, orange1.1g038874m.g, orange1.1g040062m.g, orange1.1g040305m.g, orange1.1g040410m.g, orange1.1g040719m.g,
orange1.1g040791m.g, orange1.1g040889m.g, orange1.1g041019m.g, orange1.1g041527m.g, orange1.1g041601m.g, orange1.1g041766m.g, orange1.1g041970m.g, orange1.1g042059m.g, orange1.1g042111m.g, orange1.1g042138m.g, orange1.1g042532m.g, orange1.1g042639m.g, orange1.1g042664m.g, orange1.1g042698m.g, orange1.1g042871m.g, orange1.1g043258m.g, orange1.1g043731m.g, orange1.1g044011m.g, orange1.1g044450m.g, orange1.1g044511m.g, orange1.1g044522m.g, orange1.1g044661m.g, orange1.1g044725m.g, orange1.1g045400m.g, orange1.1g045795m.g,
orange1.1g045912m.g, orange1.1g046221m.g, orange1.1g046223m.g, orange1.1g046592m.g, orange1.1g046972m.g, orange1.1g047069m.g, orange1.1g047173m.g, orange1.1g047175m.g, orange1.1g047455m.g, orange1.1g047767m.g, orange1.1g048145m.g, orange1.1g048773m.g
